ABC transporters - Actomonas lomoniglobus
KEGG pathway slom02010
Organism: Actomonas lomoniglobus (Prokaryotes > Bacteria > Verrucomicrobiota > Actomonas)
Projected from a reference pathway through KEGG orthologs, so not all of it need apply to this organism.
Class: Environmental Information Processing > Membrane transport

Interactions and regulation (reference wiring, genes placed by orthology):
  Key: -> activation, -| inhibition, => induced expression, =| repressed expression, --- binding, -+- dissociation, ..> indirect effect, -/- lost interaction, ... state change.
  Orthophosphate is linked to the complex of pstB + pstA + pstC + PXH66_04530 [pstS]/PXH66_04540 [pstS] (relation type not given)
  HCO3- is linked to PXH66_07840 [cmpD] (relation type not given)
  Nitrate/Nitrite/Cyanate is linked to the complex of PXH66_07835 [nrtC] + PXH66_07845 [nrtB] + PXH66_07850 [nrtA]/PXH66_07855 [nrtA] (relation type not given)
  Lipopolysaccharide is linked to the complex of PXH66_10740 [wzt]/PXH66_10995 [wzt] + PXH66_10735 [wzm]/PXH66_10900 [wzm] (relation type not given)
  Sodium cation is linked to the complex of PXH66_17610 [natA] + PXH66_17605 [natB] (relation type not given)
  Spermidine/Putrescine is linked to the complex of PXH66_08570 [potA] + PXH66_08575 [potB] + PXH66_08580 [potC] + PXH66_08585 [potD] (relation type not given)
  Fe3+ is linked to PXH66_09915 [afuB] (relation type not given)
  Molybdate is linked to the complex of modB + modA (relation type not given)
  Lipoprotein is linked to the complex of PXH66_04000 [lolD]/PXH66_10870 [lolD]/PXH66_12035 [lolD] + PXH66_10875 [lolC_E_F]/PXH66_12040 [lolC_E_F] (relation type not given)
  Putrescine is linked to PXH66_02510 [potF] (relation type not given)
  Lipopolysaccharide is linked to the complex of lptB + PXH66_02920 [lptG] + PXH66_03520 [lptF] (relation type not given)
  Maltose/Maltodextrin is linked to ugpC (relation type not given)
  Galactose oligosaccharide/Cyclomaltodextrin/Maltodextrin is linked to ugpC (relation type not given)
  Melibiose/Raffinose/Isomaltotriose is linked to ugpC (relation type not given)
  Lactose/L-Arabinose is linked to PXH66_17925 [lacF] (relation type not given)
  Mannitol/D-Sorbitol is linked to ugpC (relation type not given)
  Urea is linked to the complex of PXH66_21335 [urtE] + urtD + urtC + urtB + urtA (relation type not given)
  Sucrose/Maltose/alpha,alpha-Trehalose is linked to ugpC (relation type not given)
  Oligopeptide is linked to the complex of PXH66_05510 [oppF] + PXH66_05515 [oppD] + PXH66_05880 [oppC] + oppB + PXH66_06730 [oppA] group (PXH66_06730 [oppA], PXH66_11515 [oppA], PXH66_11520 [oppA], PXH66_11530 [oppA], PXH66_14795 [oppA], PXH66_15505 [oppA], PXH66_15590 [oppA], PXH66_20635 [oppA]) (relation type not given)
  Cellobiose is linked to ugpC (relation type not given)
  alpha-1,5-L-Arabinobiose/alpha-1,5-L-Arabinotriose/alpha-1,5-L-Arabinotetraose is linked to ugpC (relation type not given)
  Chitobiose is linked to ugpC (relation type not given)
  Phospholipid is linked to the complex of PXH66_00305 [mlaF]/PXH66_16300 [mlaF] + PXH66_00310 [mlaE]/PXH66_16295 [mlaE] + PXH66_00300 [mlaD]/PXH66_16305 [mlaD] (relation type not given)
  D-Glucose/D-Mannose is linked to ugpC (relation type not given)
  Zinc cation/Manganese/Fe2+ is linked to the complex of PXH66_09905 [troB] + PXH66_09895 [troD] + PXH66_09900 [troC] + PXH66_09910 [troA] (relation type not given)
  D-Xylose is linked to the complex of gguA + PXH66_18215 [xylH] + PXH66_18225 [xylF] (relation type not given)
  AI-2/D-Ribose/D-Xylose is linked to the complex of PXH66_02585 [rbsC] + PXH66_13580 [rbsB] (relation type not given)
  D-Galactofuranose is linked to the complex of PXH66_16995 [ytfQ] + PXH66_17015 [ytfR] + rbsC/PXH66_17020 [ytfT] (relation type not given)
  D-Rhamnose is linked to the complex of PXH66_02580 [rhaT]/PXH66_13585 [rhaT] + PXH66_02595 [rhaS] (relation type not given)
  Xylitol is linked to PXH66_13590 [xltB] (relation type not given)
  AI-2 is linked to PXH66_02590 [lsrD] (relation type not given)
  Biotin is linked to PXH66_07125 [ecfT] (relation type not given)

Genes:
  PXH66_07850: CmpA/NrtA family ABC transporter substrate-binding protein [K15576]
  PXH66_07855: CmpA/NrtA family ABC transporter substrate-binding protein [K15576]
  PXH66_07845: ABC transporter permease subunit [K15577]
  PXH66_07835: ABC transporter ATP-binding protein [K15578; EC 7.3.2.4]
  PXH66_07840: ABC transporter ATP-binding protein [K11953; EC 7.3.2.-]
  modA (PXH66_21765): molybdate ABC transporter substrate-binding protein [K02020]
  modB (PXH66_21760): molybdate ABC transporter permease subunit [K02018]
  PXH66_09915: iron ABC transporter permease [K02011]
  PXH66_08585: spermidine/putrescine ABC transporter substrate-binding protein [K11069]
  PXH66_08580: ABC transporter permease [K11070]
  PXH66_08575: ABC transporter permease [K11071]
  PXH66_08570: ABC transporter ATP-binding protein [K11072; EC 7.6.2.11]
  PXH66_02510: spermidine/putrescine ABC transporter substrate-binding protein [K11073]
  ugpC (PXH66_17845): sn-glycerol-3-phosphate ABC transporter ATP-binding protein UgpC [K10112; EC 7.5.2.-]
  PXH66_17925: sugar ABC transporter permease [K10189]
  PXH66_00300: MlaD family protein [K02067]
  PXH66_16305: MlaD family protein [K02067]
  PXH66_00310: ABC transporter permease [K02066]
  PXH66_16295: ABC transporter permease [K02066]
  PXH66_00305: ATP-binding cassette domain-containing protein [K02065]
  PXH66_16300: ATP-binding cassette domain-containing protein [K02065]
  PXH66_13580: substrate-binding domain-containing protein [K10439]
  PXH66_02585: ABC transporter permease [K10440]
  PXH66_16995: ABC transporter substrate-binding protein [K23508]
  PXH66_17020: ABC transporter permease [K23509]
  rbsC (PXH66_17025): ribose ABC transporter permease [K23509]
  PXH66_17015: sugar ABC transporter ATP-binding protein [K10820; EC 7.5.2.9]
  PXH66_18225: substrate-binding domain-containing protein [K10543]
  PXH66_18215: hypothetical protein [K10544]
  gguA (PXH66_18220): sugar ABC transporter ATP-binding protein [K10545; EC 7.5.2.10]
  PXH66_02595: substrate-binding domain-containing protein [K10559]
  PXH66_02580: sugar ABC transporter ATP-binding protein [K10562; EC 7.5.2.-]
  PXH66_13585: sugar ABC transporter ATP-binding protein [K10562; EC 7.5.2.-]
  PXH66_13590: ABC transporter permease [K17206]
  PXH66_04530: phosphate ABC transporter substrate-binding protein [K02040]
  PXH66_04540: phosphate ABC transporter substrate-binding protein [K02040]
  pstC (PXH66_04545): phosphate ABC transporter permease subunit PstC [K02037]
  pstA (PXH66_04550): phosphate ABC transporter permease PstA [K02038]
  pstB (PXH66_04555): phosphate ABC transporter ATP-binding protein PstB [K02036; EC 7.3.2.1]
  urtA (PXH66_21315): urea ABC transporter substrate-binding protein [K11959]
  urtB (PXH66_21320): urea ABC transporter permease subunit UrtB [K11960]
  urtC (PXH66_21325): urea ABC transporter permease subunit UrtC [K11961]
  urtD (PXH66_21330): urea ABC transporter ATP-binding protein UrtD [K11962]
  PXH66_21335: ATP-binding cassette domain-containing protein [K11963]
  PXH66_06730: peptide ABC transporter substrate-binding protein [K15580]
  PXH66_11515: peptide ABC transporter substrate-binding protein [K15580]
  PXH66_11520: peptide ABC transporter substrate-binding protein [K15580]
  PXH66_11530: peptide ABC transporter substrate-binding protein [K15580]
  PXH66_14795: peptide ABC transporter substrate-binding protein [K15580]
  PXH66_15505: peptide ABC transporter substrate-binding protein [K15580]
  PXH66_15590: peptide ABC transporter substrate-binding protein [K15580]
  PXH66_20635: peptide ABC transporter substrate-binding protein [K15580]
  oppB (PXH66_05885): oligopeptide ABC transporter permease OppB [K15581]
  PXH66_05880: ABC transporter permease [K15582]
  PXH66_05515: ABC transporter ATP-binding protein [K15583]
  PXH66_05510: dipeptide ABC transporter ATP-binding protein [K10823]
  PXH66_09910: zinc ABC transporter substrate-binding protein [K11707]
  PXH66_09900: metal ABC transporter permease [K11708]
  PXH66_09895: metal ABC transporter permease [K11709]
  PXH66_09905: metal ABC transporter ATP-binding protein [K11710; EC 7.2.2.5]
  PXH66_07125: energy-coupling factor transporter transmembrane component T [K16785]
  PXH66_02590: ABC transporter permease [K10557]
  PXH66_10735: ABC transporter permease [K09690]
  PXH66_10900: ABC transporter permease [K09690]
  PXH66_10740: polysaccharide ABC transporter ATP-binding protein [K09691; EC 7.5.2.14]
  PXH66_10995: ABC transporter ATP-binding protein [K09691; EC 7.5.2.14]
  PXH66_17605: ABC transporter permease [K09696]
  PXH66_17610: ATP-binding cassette domain-containing protein [K09697; EC 7.2.2.4]
  PXH66_10875: FtsX-like permease family protein [K09808]
  PXH66_12040: ABC transporter permease [K09808]
  PXH66_04000: ABC transporter ATP-binding protein [K09810; EC 7.6.2.-]
  PXH66_10870: ABC transporter ATP-binding protein [K09810; EC 7.6.2.-]
  PXH66_12035: ABC transporter ATP-binding protein [K09810; EC 7.6.2.-]
  PXH66_03520: LptF/LptG family permease [K07091]
  PXH66_02920: LptF/LptG family permease [K11720]
  lptB (PXH66_03360): LPS export ABC transporter ATP-binding protein [K06861; EC 7.5.2.5]
  PXH66_05870: ABC transporter ATP-binding protein [K11085; EC 7.5.2.6]
  PXH66_00895: ABC transporter ATP-binding protein [K18889]
  PXH66_00890: ABC transporter ATP-binding protein [K18890]
  PXH66_19875: ABC transporter ATP-binding protein [K18890]
